Sulfur metabolism - Fannyhessea vaginae
KEGG pathway fvg00920
Organism: Fannyhessea vaginae (Prokaryotes > Bacteria > Actinomycetota > Fannyhessea)
Projected from a reference pathway through KEGG orthologs, so not all of it need apply to this organism.
Class: Metabolism > Energy metabolism

## Cysteine biosynthesis, serine => cysteine (module M00021, complete in this genome)
1) L-Serine => O-Acetyl-L-serine. L-Serine + Acetyl-CoA <=> O-Acetyl-L-serine + CoA (R00586, EC 2.3.1.30). Catalysed by serine O-acetyltransferase: I6G91_02870.
2) O-Acetyl-L-serine + Hydrogen sulfide => L-Cysteine. O-Acetyl-L-serine + Hydrogen sulfide <=> L-Cysteine + Acetate (R00897, EC 2.5.1.47). Catalysed by cysteine synthase: cysK (I6G91_02875).

## Further reactions
* 3'-Phosphoadenylyl sulfate => Adenylyl sulfate. 3'-Phosphoadenylyl sulfate + H2O <=> Adenylyl sulfate + Orthophosphate (R00508, EC 3.1.3.7). Catalysed by bifunctional oligoribonuclease and PAP phosphatase NrnA: I6G91_01595.

## Modules complete in this genome
* Cysteine biosynthesis, serine => cysteine (M00021)
